Coenzyme metabolism > thiamine pyrophosphate biosynthesis > hydroxymethylpyrimidine diphosphate biosynthesis > hydroxymethylpyrimidine phosphate synthase (ThiC)
Miscanthus sinensis, MapMan bin assignment (PLAZA 5.0)

Identifier: 7.2.1.1
Parent bin: Coenzyme metabolism > thiamine pyrophosphate biosynthesis > hydroxymethylpyrimidine diphosphate biosynthesis

Genes assigned to this bin (2):
- Misin01G126400
- Misin02G129500
